Organism: Podilymbus podiceps. Proteins placed by automatic annotation (unreviewed entries).

Sub-pathway: creatine from L-arginine and glycine
Step 1 of 2: glycine amidinotransferase (EC 2.1.4.1). Genes: Gatm (PODPOD_R03091, A0A7L0SHG6)
  L-arginine + glycine = guanidinoacetate + L-ornithine [RHEA:13201]

Pathway: creatine biosynthesis (amine and polyamine biosynthesis) in Podilymbus podiceps.
